Organism: Triticum dicoccoides
Source: MapMan bin assignment (PLAZA 5.0)

Monomeric (16):
- LOC119319164 (E3 ubiquitin-protein ligase UPL3-like)
- LOC119328130 (E3 ubiquitin-protein ligase UPL5-like)
- LOC119337003 (E3 ubiquitin-protein ligase UPL5-like)
- LOC119347897 (E3 ubiquitin-protein ligase UPL4-like)
- LOC119352997 (E3 ubiquitin-protein ligase UPL3-like)
- LOC119362059 (E3 ubiquitin-protein ligase UPL3-like)
- TRIDC1AG008100
- TRIDC1AG043160
- TRIDC1BG010250
- TRIDC1BG018750
- TRIDC4AG044190
- TRIDC4BG004610
- TRIDC5AG019310
- TRIDC5AG020600
- TRIDC5BG018790
- TRIDC5BG043300

MapMan bin: Protein homeostasis > ubiquitin-proteasome system > ubiquitin-fold protein conjugation > ubiquitin conjugation (ubiquitylation) > ubiquitin-ligase E3 activities > HECT-type E3 ligase activities
Identifier: 19.2.2.1.4.1
Parent bin: Protein homeostasis > ubiquitin-proteasome system > ubiquitin-fold protein conjugation > ubiquitin conjugation (ubiquitylation) > ubiquitin-ligase E3 activities
Child terms with annotated genes: Protein homeostasis > ubiquitin-proteasome system > ubiquitin-fold protein conjugation > ubiquitin conjugation (ubiquitylation) > ubiquitin-ligase E3 activities > HECT-type E3 ligase activities > monomeric E3 ubiquitin ligase (HECT) (16)
